A KEGG organism pathway
Organism: Rahnella inusitata (Prokaryotes > Bacteria > Enterobacteria > Rahnella)
The steps and any description are KEGG's general ones. This genome's genes are matched to them by orthology.

[Reaction sequence 1]
1. Acetyl-[acyl-carrier protein] + Malonyl-[acyl-carrier protein] => Acetoacetyl-[acp]. Acetyl-[acyl-carrier protein] + Malonyl-[acyl-carrier protein] <=> Acetoacetyl-[acp] + CO2 + Acyl-carrier protein (R04355, EC 2.3.1.179, 2.3.1.41). Catalysed by 3-oxoacyl-[acyl-carrier-protein] synthase I: I2123_06555, fabB (I2123_08095); 3-oxoacyl-[acyl-carrier-protein] synthase II: fabF (I2123_01660), I2123_06570, fabF (I2123_09475), I2123_22520.
2. Acetoacetyl-[acp] <=> (3R)-3-Hydroxybutanoyl-[acyl-carrier protein]. (3R)-3-Hydroxybutanoyl-[acyl-carrier protein] + NADP+ <=> Acetoacetyl-[acp] + NADPH + H+ (R04533, EC 1.1.1.100). Catalysed by 3-oxoacyl-[acyl-carrier protein] reductase: I2123_00050, fabG (I2123_06565), fabG (I2123_09465), I2123_12395, I2123_21910, fabG (I2123_22535).
3. (3R)-3-Hydroxybutanoyl-[acyl-carrier protein] <=> But-2-enoyl-[acyl-carrier protein]. (3R)-3-Hydroxybutanoyl-[acyl-carrier protein] <=> But-2-enoyl-[acyl-carrier protein] + H2O (R04428, EC 4.2.1.59). Catalysed by 3-hydroxyacyl-[acyl-carrier protein] dehydratase / trans-2-decenoyl-[acyl-carrier protein] isomerase: fabA (I2123_16295); 3-hydroxyacyl-[acyl-carrier-protein] dehydratase: fabZ (I2123_06350).
4. But-2-enoyl-[acyl-carrier protein] <=> Butyryl-[acp]. Butyryl-[acp] + NAD+ <=> But-2-enoyl-[acyl-carrier protein] + NADH + H+ (R04429, EC 1.3.1.9). Catalysed by enoyl-[acyl-carrier protein] reductase / trans-2-enoyl-CoA reductase (NAD+): I2123_23630.
5. Butyryl-[acp] + Malonyl-[acyl-carrier protein] => 3-Oxohexanoyl-[acp]. Butyryl-[acp] + Malonyl-[acyl-carrier protein] <=> 3-Oxohexanoyl-[acp] + CO2 + Acyl-carrier protein (R04952, EC 2.3.1.179, 2.3.1.41). Catalysed by 3-oxoacyl-[acyl-carrier-protein] synthase I: I2123_06555, fabB; 3-oxoacyl-[acyl-carrier-protein] synthase II: fabF, I2123_06570, I2123_22520.
6. 3-Oxohexanoyl-[acp] <=> (3R)-3-Hydroxyhexanoyl-[acyl-carrier protein]. (3R)-3-Hydroxyhexanoyl-[acyl-carrier protein] + NADP+ <=> 3-Oxohexanoyl-[acp] + NADPH + H+ (R04953, EC 1.1.1.100). Catalysed by 3-oxoacyl-[acyl-carrier protein] reductase: I2123_00050, fabG, I2123_12395, I2123_21910.
7. (3R)-3-Hydroxyhexanoyl-[acyl-carrier protein] <=> trans-Hex-2-enoyl-[acp]. (3R)-3-Hydroxyhexanoyl-[acyl-carrier protein] <=> trans-Hex-2-enoyl-[acp] + H2O (R04954, EC 4.2.1.59). Catalysed by 3-hydroxyacyl-[acyl-carrier protein] dehydratase / trans-2-decenoyl-[acyl-carrier protein] isomerase: fabA; 3-hydroxyacyl-[acyl-carrier-protein] dehydratase: fabZ.
8. trans-Hex-2-enoyl-[acp] <=> Hexanoyl-[acp]. Hexanoyl-[acp] + NAD+ <=> trans-Hex-2-enoyl-[acp] + NADH + H+ (R04955, EC 1.3.1.9). Catalysed by enoyl-[acyl-carrier protein] reductase / trans-2-enoyl-CoA reductase (NAD+): I2123_23630.
9. Hexanoyl-[acp] + Malonyl-[acyl-carrier protein] => 3-Oxooctanoyl-[acp]. Hexanoyl-[acp] + Malonyl-[acyl-carrier protein] <=> 3-Oxooctanoyl-[acp] + CO2 + Acyl-carrier protein (R04957, EC 2.3.1.179, 2.3.1.41). Catalysed by 3-oxoacyl-[acyl-carrier-protein] synthase I: I2123_06555, fabB; 3-oxoacyl-[acyl-carrier-protein] synthase II: fabF, I2123_06570, I2123_22520.
10. 3-Oxooctanoyl-[acp] <=> (3R)-3-Hydroxyoctanoyl-[acyl-carrier protein]. (3R)-3-Hydroxyoctanoyl-[acyl-carrier protein] + NADP+ <=> 3-Oxooctanoyl-[acp] + NADPH + H+ (R04536, EC 1.1.1.100). Catalysed by 3-oxoacyl-[acyl-carrier protein] reductase: I2123_00050, fabG, I2123_12395, I2123_21910.
11. (3R)-3-Hydroxyoctanoyl-[acyl-carrier protein] <=> trans-Oct-2-enoyl-[acp]. (3R)-3-Hydroxyoctanoyl-[acyl-carrier protein] <=> trans-Oct-2-enoyl-[acp] + H2O (R04537, EC 4.2.1.59). Catalysed by 3-hydroxyacyl-[acyl-carrier protein] dehydratase / trans-2-decenoyl-[acyl-carrier protein] isomerase: fabA; 3-hydroxyacyl-[acyl-carrier-protein] dehydratase: fabZ.
12. trans-Oct-2-enoyl-[acp] <=> Octanoyl-[acp]. Octanoyl-[acp] + NAD+ <=> trans-Oct-2-enoyl-[acp] + NADH + H+ (R04958, EC 1.3.1.9). Catalysed by enoyl-[acyl-carrier protein] reductase / trans-2-enoyl-CoA reductase (NAD+): I2123_23630.
13. Octanoyl-[acp] + Malonyl-[acyl-carrier protein] => 3-Oxodecanoyl-[acp]. Octanoyl-[acp] + Malonyl-[acyl-carrier protein] <=> 3-Oxodecanoyl-[acp] + CO2 + Acyl-carrier protein (R04960, EC 2.3.1.179, 2.3.1.41). Catalysed by 3-oxoacyl-[acyl-carrier-protein] synthase I: I2123_06555, fabB; 3-oxoacyl-[acyl-carrier-protein] synthase II: fabF, I2123_06570, I2123_22520.
14. 3-Oxodecanoyl-[acp] <=> (3R)-3-Hydroxydecanoyl-[acyl-carrier protein]. (3R)-3-Hydroxydecanoyl-[acyl-carrier protein] + NADP+ <=> 3-Oxodecanoyl-[acp] + NADPH (R04534, EC 1.1.1.100). Catalysed by 3-oxoacyl-[acyl-carrier protein] reductase: I2123_00050, fabG, I2123_12395, I2123_21910.
15. (3R)-3-Hydroxydecanoyl-[acyl-carrier protein] <=> trans-Dec-2-enoyl-[acp]. (3R)-3-Hydroxydecanoyl-[acyl-carrier protein] <=> trans-Dec-2-enoyl-[acp] + H2O (R04535, EC 4.2.1.59). Catalysed by 3-hydroxyacyl-[acyl-carrier protein] dehydratase / trans-2-decenoyl-[acyl-carrier protein] isomerase: fabA; 3-hydroxyacyl-[acyl-carrier-protein] dehydratase: fabZ.
16. trans-Dec-2-enoyl-[acp] <=> Decanoyl-[acp]. Decanoyl-[acp] + NAD+ <=> trans-Dec-2-enoyl-[acp] + NADH + H+ (R04961, EC 1.3.1.9). Catalysed by enoyl-[acyl-carrier protein] reductase / trans-2-enoyl-CoA reductase (NAD+): I2123_23630.
17. Decanoyl-[acp] + Malonyl-[acyl-carrier protein] => 3-Oxododecanoyl-[acp]. Decanoyl-[acp] + Malonyl-[acyl-carrier protein] <=> 3-Oxododecanoyl-[acp] + CO2 + Acyl-carrier protein (R04963, EC 2.3.1.179, 2.3.1.41). Catalysed by 3-oxoacyl-[acyl-carrier-protein] synthase I: I2123_06555, fabB; 3-oxoacyl-[acyl-carrier-protein] synthase II: fabF, I2123_06570, I2123_22520.
18. 3-Oxododecanoyl-[acp] <=> (3R)-3-Hydroxydodecanoyl-[acyl-carrier protein]. (3R)-3-Hydroxydodecanoyl-[acyl-carrier protein] + NADP+ <=> 3-Oxododecanoyl-[acp] + NADPH + H+ (R04964, EC 1.1.1.100). Catalysed by 3-oxoacyl-[acyl-carrier protein] reductase: I2123_00050, fabG, I2123_12395, I2123_21910.
19. (3R)-3-Hydroxydodecanoyl-[acyl-carrier protein] <=> trans-Dodec-2-enoyl-[acp]. (3R)-3-Hydroxydodecanoyl-[acyl-carrier protein] <=> trans-Dodec-2-enoyl-[acp] + H2O (R04965, EC 4.2.1.59). Catalysed by 3-hydroxyacyl-[acyl-carrier protein] dehydratase / trans-2-decenoyl-[acyl-carrier protein] isomerase: fabA; 3-hydroxyacyl-[acyl-carrier-protein] dehydratase: fabZ.
20. trans-Dodec-2-enoyl-[acp] <=> Dodecanoyl-[acyl-carrier protein]. Dodecanoyl-[acyl-carrier protein] + NAD+ <=> trans-Dodec-2-enoyl-[acp] + NADH + H+ (R04724, EC 1.3.1.9). Catalysed by enoyl-[acyl-carrier protein] reductase / trans-2-enoyl-CoA reductase (NAD+): I2123_23630.
21. Dodecanoyl-[acyl-carrier protein] + Malonyl-[acyl-carrier protein] => 3-Oxotetradecanoyl-[acp]. Dodecanoyl-[acyl-carrier protein] + Malonyl-[acyl-carrier protein] <=> 3-Oxotetradecanoyl-[acp] + CO2 + Acyl-carrier protein (R04726, EC 2.3.1.179, 2.3.1.41). Catalysed by 3-oxoacyl-[acyl-carrier-protein] synthase I: I2123_06555, fabB; 3-oxoacyl-[acyl-carrier-protein] synthase II: fabF, I2123_06570, I2123_22520.
22. 3-Oxotetradecanoyl-[acp] <=> (3R)-3-Hydroxytetradecanoyl-[acyl-carrier protein]. (3R)-3-Hydroxytetradecanoyl-[acyl-carrier protein] + NADP+ <=> 3-Oxotetradecanoyl-[acp] + NADPH + H+ (R04566, EC 1.1.1.100). Catalysed by 3-oxoacyl-[acyl-carrier protein] reductase: I2123_00050, fabG, I2123_12395, I2123_21910.
23. (3R)-3-Hydroxytetradecanoyl-[acyl-carrier protein] <=> trans-Tetradec-2-enoyl-[acp]. (3R)-3-Hydroxytetradecanoyl-[acyl-carrier protein] <=> trans-Tetradec-2-enoyl-[acp] + H2O (R04568, EC 4.2.1.59). Catalysed by 3-hydroxyacyl-[acyl-carrier protein] dehydratase / trans-2-decenoyl-[acyl-carrier protein] isomerase: fabA; 3-hydroxyacyl-[acyl-carrier-protein] dehydratase: fabZ.
24. trans-Tetradec-2-enoyl-[acp] <=> Tetradecanoyl-[acp]. Tetradecanoyl-[acp] + NAD+ <=> trans-Tetradec-2-enoyl-[acp] + NADH + H+ (R04966, EC 1.3.1.9). Catalysed by enoyl-[acyl-carrier protein] reductase / trans-2-enoyl-CoA reductase (NAD+): I2123_23630.
25. Tetradecanoyl-[acp] + Malonyl-[acyl-carrier protein] => 3-Oxohexadecanoyl-[acp]. Tetradecanoyl-[acp] + Malonyl-[acyl-carrier protein] <=> 3-Oxohexadecanoyl-[acp] + CO2 + Acyl-carrier protein (R04968, EC 2.3.1.179, 2.3.1.41). Catalysed by 3-oxoacyl-[acyl-carrier-protein] synthase I: I2123_06555, fabB; 3-oxoacyl-[acyl-carrier-protein] synthase II: fabF, I2123_06570, I2123_22520.
26. 3-Oxohexadecanoyl-[acp] <=> (3R)-3-Hydroxypalmitoyl-[acyl-carrier protein]. (3R)-3-Hydroxypalmitoyl-[acyl-carrier protein] + NADP+ <=> 3-Oxohexadecanoyl-[acp] + NADPH + H+ (R04543, EC 1.1.1.100). Catalysed by 3-oxoacyl-[acyl-carrier protein] reductase: I2123_00050, fabG, I2123_12395, I2123_21910.
27. (3R)-3-Hydroxypalmitoyl-[acyl-carrier protein] <=> trans-Hexadec-2-enoyl-[acp]. (3R)-3-Hydroxypalmitoyl-[acyl-carrier protein] <=> trans-Hexadec-2-enoyl-[acp] + H2O (R04544, EC 4.2.1.59). Catalysed by 3-hydroxyacyl-[acyl-carrier protein] dehydratase / trans-2-decenoyl-[acyl-carrier protein] isomerase: fabA; 3-hydroxyacyl-[acyl-carrier-protein] dehydratase: fabZ.
28. trans-Hexadec-2-enoyl-[acp] <=> Hexadecanoyl-[acp]. Hexadecanoyl-[acp] + NAD+ <=> trans-Hexadec-2-enoyl-[acp] + NADH + H+ (R04969, EC 1.3.1.9). Catalysed by enoyl-[acyl-carrier protein] reductase / trans-2-enoyl-CoA reductase (NAD+): I2123_23630.

[Reaction sequence 2 (genes listed for only part of it)]
1. Acetyl-CoA <=> Malonyl-CoA. ATP + Acetyl-CoA + HCO3- <=> ADP + Orthophosphate + Malonyl-CoA (R00742, EC 6.4.1.2). Catalysed by acetyl-CoA carboxylase, biotin carboxylase subunit: accC (I2123_21640); acetyl-CoA carboxylase carboxyl transferase subunit alpha: accA (I2123_06375); acetyl-CoA carboxylase carboxyl transferase subunit beta: accD (I2123_08170); acetyl-CoA carboxylase biotin carboxyl carrier protein: accB (I2123_21635).
2. Malonyl-CoA => Malonyl-[acyl-carrier protein]. Malonyl-CoA + Acyl-carrier protein <=> CoA + Malonyl-[acyl-carrier protein] (R01626, EC 2.3.1.39). Catalysed by [acyl-carrier-protein] S-malonyltransferase: fabD (I2123_09460).
3. From the substrate of step 1: Acetyl-CoA => Acetyl-[acyl-carrier protein]. Reaction R01624. No gene is listed for this step.
4. Acetyl-[acyl-carrier protein] + Malonyl-[acyl-carrier protein] => Acetoacetyl-[acp]. Reaction R04355 (I2123_06555, fabB, fabF, I2123_06570, I2123_22520), as in step 1 of reaction sequence 1.
  Alternative to steps 3-4: Acetyl-CoA + Malonyl-[acyl-carrier protein] => Acetoacetyl-[acp]. Acetyl-CoA + Malonyl-[acyl-carrier protein] <=> Acetoacetyl-[acp] + CoA + CO2 (R10707, EC 2.3.1.180). Catalysed by 3-oxoacyl-[acyl-carrier-protein] synthase III: I2123_09455, I2123_14765.

[Further reactions]
  Hexadecanoic acid => Palmitoyl-CoA. ATP + Hexadecanoic acid + CoA <=> AMP + Palmitoyl-CoA + Diphosphate (R01280, EC 6.2.1.3). Catalysed by long-chain-fatty-acid---CoA ligase: fadD (I2123_11560), I2123_20265.
  Acyl-[acyl-carrier protein] + Malonyl-[acyl-carrier protein] => 3-Oxoacyl-[acyl-carrier protein]. Acyl-[acyl-carrier protein] + Malonyl-[acyl-carrier protein] <=> 3-Oxoacyl-[acyl-carrier protein] + CO2 + Acyl-carrier protein (R02768, EC 2.3.1.179, 2.3.1.41). Catalysed by 3-oxoacyl-[acyl-carrier-protein] synthase I: I2123_06555, fabB; 3-oxoacyl-[acyl-carrier-protein] synthase II: fabF, I2123_06570, I2123_22520.
  3-Oxoacyl-[acyl-carrier protein] <=> (3R)-3-Hydroxyacyl-[acyl-carrier protein]. (3R)-3-Hydroxyacyl-[acyl-carrier protein] + NADP+ <=> 3-Oxoacyl-[acyl-carrier protein] + NADPH + H+ (R02767, EC 1.1.1.100). Catalysed by 3-oxoacyl-[acyl-carrier protein] reductase: I2123_00050, fabG, I2123_12395, I2123_21910.
  (3R)-3-Hydroxyacyl-[acyl-carrier protein] <=> trans-2,3-Dehydroacyl-[acyl-carrier protein]. (3R)-3-Hydroxyacyl-[acyl-carrier protein] <=> trans-2,3-Dehydroacyl-[acyl-carrier protein] + H2O (R10208, EC 4.2.1.59). Catalysed by 3-hydroxyacyl-[acyl-carrier protein] dehydratase / trans-2-decenoyl-[acyl-carrier protein] isomerase: fabA; 3-hydroxyacyl-[acyl-carrier-protein] dehydratase: fabZ.
  trans-2,3-Dehydroacyl-[acyl-carrier protein] <=> Acyl-[acyl-carrier protein]. Acyl-[acyl-carrier protein] + NAD+ <=> trans-2,3-Dehydroacyl-[acyl-carrier protein] + NADH + H+ (R01403, EC 1.3.1.9). Catalysed by enoyl-[acyl-carrier protein] reductase / trans-2-enoyl-CoA reductase (NAD+): I2123_23630.
  Hexadecanoyl-[acp] + Malonyl-[acyl-carrier protein] => 3-Oxostearoyl-[acp]. Hexadecanoyl-[acp] + Malonyl-[acyl-carrier protein] <=> 3-Oxostearoyl-[acp] + Acyl-carrier protein + CO2 (R07762, EC 2.3.1.179, 2.3.1.41). Catalysed by 3-oxoacyl-[acyl-carrier-protein] synthase I: I2123_06555, fabB; 3-oxoacyl-[acyl-carrier-protein] synthase II: fabF, I2123_06570, I2123_22520.
  3-Oxostearoyl-[acp] <=> (3R)-3-Hydroxyoctadecanoyl-[acyl-carrier protein]. 3-Oxostearoyl-[acp] + NADPH + H+ <=> (3R)-3-Hydroxyoctadecanoyl-[acyl-carrier protein] + NADP+ (R07763, EC 1.1.1.100). Catalysed by 3-oxoacyl-[acyl-carrier protein] reductase: I2123_00050, fabG, I2123_12395, I2123_21910.
  (3R)-3-Hydroxyoctadecanoyl-[acyl-carrier protein] <=> (2E)-Octadecenoyl-[acp]. (3R)-3-Hydroxyoctadecanoyl-[acyl-carrier protein] <=> (2E)-Octadecenoyl-[acp] + H2O (R07764, EC 2.3.1.-, 4.2.1.-). Catalysed by 3-hydroxyacyl-[acyl-carrier-protein] dehydratase: fabZ.
  trans-Dec-2-enoyl-[acp] <=> cis-Dec-3-enoyl-[acp] (R07639, EC 5.3.3.14). Catalysed by 3-hydroxyacyl-[acyl-carrier protein] dehydratase / trans-2-decenoyl-[acyl-carrier protein] isomerase: fabA.
  Long-chain fatty acid => Long-chain acyl-CoA. ATP + Long-chain fatty acid + CoA <=> AMP + Diphosphate + Long-chain acyl-CoA (R00390, EC 6.2.1.3). Catalysed by long-chain-fatty-acid---CoA ligase: fadD, I2123_20265.

[Other genes on the map]
  I2123_06505: acyl carrier protein [K02078]
  I2123_06510: acyl carrier protein [K02078]
  acpP (I2123_09470): acyl carrier protein [K02078]
  I2123_22530: acyl carrier protein [K02078]
  I2123_25120: acyl carrier protein [K02078]

This pathway is Fatty acid biosynthesis - Rahnella inusitata.
KEGG pathway riu00061
Class: Metabolism > Lipid metabolism

[Modules complete in this genome]
  beta-Oxidation, acyl-CoA synthesis (M00086)
  Fatty acid biosynthesis, initiation (M00082)
  Fatty acid biosynthesis, elongation (M00083)
